A KEGG organism pathway
Organism: Piezobacter thermophilus JCM 14636 (Prokaryotes > Bacteria > Alphaproteobacteria > Rhodobacterales)
The steps and any description are KEGG's general ones. This genome's genes are matched to them by orthology.
Only part of this genome's gene assignments is listed here.

Genes
* recG (JCM14636_18830): ATP-dependent DNA helicase RecG [K03655; EC 5.6.2.4]

Name of this pathway: Homologous recombination - Piezobacter thermophilus JCM 14636
KEGG pathway pthr03440
Class: Genetic Information Processing > Replication and repair
